Pyridoxal 5'-phosphate salvage in Heterotrigona itama

Class: Cofactor metabolism. Proteins placed by automatic annotation (unreviewed entries).

Sub-pathway: pyridoxal 5'-phosphate from pyridoxal
Step 1 of 1: pyridoxal kinase (EC 2.7.1.35). Genes: MHI_LOCUS836589 (A0A6V7HFC0)
  pyridoxal + ATP = pyridoxal 5'-phosphate + ADP + H(+) [RHEA:10224]
  pyridoxamine + ATP = pyridoxamine 5'-phosphate + ADP + H(+) [RHEA:25104]
  pyridoxine + ATP = pyridoxine 5'-phosphate + ADP + H(+) [RHEA:25108]

Not placed at a step:
Other members. Genes: MHI_LOCUS474047 (A0A6V7H5L7), MHI_LOCUS622645 (A0A6V7H7U7)
